Organism: Trochodendron aralioides
Source: MapMan bin assignment (PLAZA 5.0)

Factor (1):
TAR628G1405

MapMan bin: Cellular respiration > oxidative phosphorylation > NADH dehydrogenase complex > assembly
Identifier: 2.4.1.5
Parent bin: Cellular respiration > oxidative phosphorylation > NADH dehydrogenase complex
Child terms with annotated genes: Cellular respiration > oxidative phosphorylation > NADH dehydrogenase complex > assembly > assembly factor (CIAF1) (1)
